MapMan bin: Protein modification > targeting peptide maturation > plastid > plastidic signal peptidase (PLSP/TPP)
Species: Davidia involucrata
Database: MapMan bin assignment (PLAZA 5.0)
Identifier: 18.11.3.4
Parent bin: Protein modification > targeting peptide maturation > plastid

Genes assigned to this bin (6):
- Dinv14659
- Dinv27273
- Dinv36008
- Dinv36644
- Dinv39352
- Dinv41615
